A KEGG organism pathway
Organism: Papilio polytes (common Mormon) (Eukaryotes > Animals > Insects > Lepidoptera)
Projected from a reference pathway through KEGG orthologs, so not all of it need apply to this organism.

[Interactions and regulation (reference wiring, genes placed by orthology)]
- vn activates Egfr.
- Egfr activates dos.
- Noki inhibits Egfr.
- vap inhibits Ras85D.
- Ras85D activates raf.
- raf binds 14-3-3zeta.
- raf phosphorylates Dsor1.
- Dsor1 phosphorylates rl.
- rl inhibits cic and Gro/106111517 [GRO] by phosphorylation.
- rl phosphorylates pnt.
- pnt induces expression of pros.
- Gro/106111517 [GRO] represses expression of dsf/106111971 [NR2E1] and hkb.
- cic represses expression of dsf/106111971 [NR2E1] and hkb.
- 106102064 [KRN] activates Egfr.
- sev activates drk, dos and csw/106110100 [PTPN11].
- drk activates dos and Sos.
- Sos activates Ras85D.
- csw/106110100 [PTPN11] activates drk and dos.
- RasGAP1 inhibits Ras85D.
- mts dephosphorylates ksr and raf.
- ksr binds 14-3-3zeta.
- PTP-ER inhibits rl by dephosphorylation.
- msk activates rl.
- edl inhibits pnt.
- 106104669 [SIAH1]/106104684 [SIAH1]/106106956 [SIAH1] binds ebi.
- 106104669 [SIAH1]/106104684 [SIAH1]/106106956 [SIAH1] activates eff.
- eff inhibits ttk by ubiquitination.
- Src42A phosphorylates Dok.
- Dok activates Shark.
- Shark acts indirectly on msn.
- msn phosphorylates slpr and Tak1.
- msn binds 106103347 [TRAF6].
- 106103347 [TRAF6] binds Tak1.
- Tak1 phosphorylates hep and Mkk4.
- Mkk4 phosphorylates bsk.
- bsk phosphorylates Jra.
- Jra binds kay.
- hep phosphorylates bsk.
- slpr phosphorylates hep.
- Src64B phosphorylates Dok.
- Btk29A phosphorylates Dok.
- peb inhibits the complex of Jra + kay.
- The complex of Jra + kay induces expression of dpp and chic.
- raw inhibits the complex of Jra + kay.
- Mtl/RhoL/106107275 [RAC1] activates msn and slpr.
- alph inhibits slpr and Tak1 by dephosphorylation.
- Cka binds bsk, hep, Jra and kay.
- CYLD activates 106103347 [TRAF6].
- Tab2 binds 106103347 [TRAF6] and Tak1.
- Ask1 phosphorylates lic.
- lic phosphorylates P38mapk.
- P38mapk phosphorylates Atf-2 and Mef2.
- P38mapk indirectly induces expression of 106105924 [TBX2].
- Atf-2 induces expression of Duox.
- Mef2 induces expression of Sod2.
- Tak1 phosphorylates lic.
- slpr phosphorylates lic.
- dpp activates tkv.
- tkv acts indirectly on P38mapk.

[Genes]
- 106105395: torso-like protein [K12377]
- tsl (106105594): torso-like protein isoform X1 [K12377]
- aos (106104844): protein giant-lens [K02104]
- vn (106101896): protein vein isoform X1 [K16690]
- 106102064: uncharacterized protein LOC106102064 [K16691]
- Egfr (106104475): epidermal growth factor receptor [K04361; EC 2.7.10.1]
- Noki (106106752): leucine-rich repeat, immunoglobulin-like domain and transmembrane domain-containing protein 2 [K20230]
- sev (106105664): proto-oncogene tyrosine-protein kinase ROS-like [K05088; EC 2.7.10.1]
- drk (106107200): protein enhancer of sevenless 2B [K04364]
- dos (106103180): protein daughter of sevenless isoform X1 [K20231]
- csw (106105001): tyrosine-protein phosphatase corkscrew-like [K07293; EC 3.1.3.48]
- 106110100: tyrosine-protein phosphatase non-receptor type 11-like [K07293; EC 3.1.3.48]
- Sos (106107328): protein son of sevenless [K03099]
- Ras85D (106104832): GTPase HRas [K07827]
- vap (106104903): ras GTPase-activating protein 1 [K04352]
- RasGAP1 (106110985): GTPase-activating protein [K12380]
- raf (106108126): raf homolog serine/threonine-protein kinase phl [K04365; EC 2.7.11.1]
- 14-3-3zeta (106100589): 14-3-3 protein zeta isoform X1 [K16197]
- mts (106105147): serine/threonine-protein phosphatase 2A catalytic subunit beta isoform isoform X1 [K04382; EC 3.1.3.16]
- ave (106110779): protein aveugle [K28209]
- ksr (106108956): kinase suppressor of Ras 2 isoform X1 [K18529; EC 2.7.11.1]
- Dsor1 (106104858): dual specificity mitogen-activated protein kinase kinase dSOR1 [K04368; EC 2.7.12.2]
- rl (106109111): mitogen-activated protein kinase 1-like [K04371; EC 2.7.11.24]
- PTP-ER (106107147): uncharacterized protein LOC106107147 [K20220; EC 3.1.3.48]
- msk (106110265): importin-7 isoform X1 [K20223]
- cic (106110333): uncharacterized protein LOC106110333 isoform X1 [K20225]
- dsf (106101947): nuclear receptor subfamily 2 group E member 1-like [K08545]
- 106111971: nuclear receptor subfamily 2 group E member 1-like [K08545]
- Gro (106104720): protein groucho-like [K04497]
- 106111517: protein groucho-like [K04497]
- hkb (106106583): zinc finger protein 629 [K12379]
- pnt (106101086): protein C-ets-1 isoform X1 [K02678]
- edl (106101650): uncharacterized protein LOC106101650 [K20232]
- emb (106106627): exportin-1 [K14290]
- ttk (106110977): protein tramtrack, beta isoform [K09237]
- 106104669: cysteine and histidine-rich protein 1-like isoform X1 [K04506; EC 2.3.2.27]
- 106104684: E3 ubiquitin-protein ligase SIAH1-like [K04506; EC 2.3.2.27]
- 106106956: E3 ubiquitin-protein ligase SIAH1-like [K04506; EC 2.3.2.27]
- ebi (106111241): F-box-like/WD repeat-containing protein TBL1XR1 [K04508]
- eff (106102032): ubiquitin-conjugating enzyme E2-17 kDa [K06689; EC 2.3.2.23]
- pros (106110502): homeobox protein prospero isoform X1 [K20211]
- Dok (106105784): docking protein 3 [K20234]
- Src42A (106102457): uncharacterized protein LOC106102457 isoform X1 [K08892; EC 2.7.10.2]
- Src64B (106104648): tyrosine-protein kinase Src64B isoform X1 [K05704; EC 2.7.10.2]
- Btk29A (106100644): LOW QUALITY PROTEIN: tyrosine-protein kinase Btk29A [K07364; EC 2.7.10.2]
- Shark (106100396): tyrosine-protein kinase shark [K17512; EC 2.7.10.2]
- msn (106107988): mitogen-activated protein kinase kinase kinase kinase 4 isoform X1 [K08840; EC 2.7.11.1]
- Mtl (106104240): ras-related C3 botulinum toxin substrate 1 [K04392]
- 106107275: ras-related C3 botulinum toxin substrate 2 [K04392]
- RhoL (106111235): ras-like GTP-binding protein RhoL [K04392]
- 106103347: TNF receptor-associated factor 6-like [K03175; EC 2.3.2.27]
- CYLD (106099587): ubiquitin carboxyl-terminal hydrolase CYLD [K08601; EC 3.4.19.12]
- Tab2 (106110892): uncharacterized protein LOC106110892 [K04404]
- slpr (106101441): mitogen-activated protein kinase kinase kinase 11-like [K04417; EC 2.7.11.25]
- Tak1 (106110870): mitogen-activated protein kinase kinase kinase 7-like [K04427; EC 2.7.11.25]
- alph (106110478): protein phosphatase 1A-like [K04461; EC 3.1.3.16]
- hep (106107766): dual specificity mitogen-activated protein kinase kinase 7-like [K04431; EC 2.7.12.2]
- Mkk4 (106107175): dual specificity mitogen-activated protein kinase kinase 4-like [K04430; EC 2.7.12.2]
- bsk (106105079): stress-activated protein kinase JNK [K04440; EC 2.7.11.24]
- Cka (106106624): striatin isoform X1 [K17608]
- Jra (106102499): transcription factor jun-D [K04448]
- kay (106103839): protein fosB-like isoform X1 [K09031]
- peb (106111937): ras-responsive element-binding protein 1 [K20210]
- raw (106107823): uncharacterized protein LOC106107823 [K20235]
- dpp (106106640): protein decapentaplegic isoform X1 [K04662]
- chic (106099622): profilin [K05759]
- tkv (106105178): bone morphogenetic protein receptor type-1B isoform X1 [K13578; EC 2.7.11.30]
- Ask1 (106102013): mitogen-activated protein kinase kinase kinase 15 [K04426; EC 2.7.11.25]
- lic (106107197): dual specificity mitogen-activated protein kinase kinase 6 [K04432; EC 2.7.12.2]
- P38mapk (106099328): mitogen-activated protein kinase 14B-like isoform X1 [K04441; EC 2.7.11.24]
- Atf-2 (106107463): uncharacterized protein LOC106107463 isoform X1 [K04450]
- Duox (106108434): dual oxidase [K13411; EC 1.6.3.1, 1.11.1.-]
- 106105924: optomotor-blind protein-like [K10176]
- Mef2 (106111879): myocyte-specific enhancer factor 2A isoform X1 [K09260]
- Sod2 (106105185): superoxide dismutase [Mn], mitochondrial isoform X1 [K04564; EC 1.15.1.1]

The pathway described above: MAPK signaling pathway - fly - Papilio polytes (common Mormon)
KEGG pathway ppot04013
Class: Environmental Information Processing > Signal transduction
